Organism: Lactuca sativa

Inferred computationally, by protein orthology, from the curated rice pathway; names of forms and residue numbers follow that pathway's proteins.

Steps, following the curated links (steps without a link are placed after those that make their inputs):

Reaction 1: geranylgeranyl diphosphate->syn-copalyl diphosphate
Equation: geranylgeranyl diphosphate => syn-copalyl diphosphate
Location: plastid stroma
Catalyst: gene-LSAT_9X3541
Where:
  geranylgeranyl diphosphate = 2-trans,6-trans,10-trans-geranylgeranyl diphosphate
  syn-copalyl diphosphate = 5alpha,9beta,10alpha-labda-8(20),13-dien-15-yl diphosphate
Followed by: step 2

Reaction 2: syn-copalyl diphosphate->9beta-pimara-7,15-diene
Equation: syn-copalyl diphosphate => 9beta-pimara-7,15-diene
Location: plastid stroma
Catalyst: gene-LSAT_4X30941

Reaction 3: 3beta-Hydroxy-9beta-pimara-7,15-diene-19,6beta-olide->momilactone A
Equation: 3beta-Hydroxy-9beta-pimara-7,15-diene-19,6beta-olide => momilactone A
Location: plastid stroma
Catalyst: Homologues of sex determination protein tasselseed-2 (LOC_OS04G10010.1)
Where:
  Homologues of sex determination protein tasselseed-2 (LOC_OS04G10010.1) = any of gene-LSAT_4X50200, gene-LSAT_4X50160, gene-LSAT_4X50280

Participating genes (5): gene-LSAT_4X30941, gene-LSAT_4X50160, gene-LSAT_4X50200, gene-LSAT_4X50280, gene-LSAT_9X3541

Pathway: Momilactone biosynthesis
Plant Reactome R-LSA-1119308; GO: diterpene phytoalexin biosynthetic process (GO:0051502)

Part of: Secondary metabolism